MapMan bin: Cell wall organisation > pectin > homogalacturonan
Species: Chara braunii
Database: MapMan bin assignment (PLAZA 5.0)
Identifier: 21.3.1
Parent bin: Cell wall organisation > pectin
Child terms with annotated genes: Cell wall organisation > pectin > homogalacturonan > modification and degradation (37)

Cell wall organisation > pectin > homogalacturonan > modification and degradation (37):
CBR_g20314 CBR_g4370 CBR_g8861 CBR_g50870 CBR_g79955 CBR_g21898 CBR_g41077 CBR_g50007 CBR_g17556 CBR_g8054 CBR_g74619 CBR_g21897 CBR_g55951 CBR_g79383 CBR_g61514 CBR_g39186 CBR_g39202 CBR_g53738 CBR_g22273 CBR_g9040 CBR_g30170 CBR_g4498 CBR_g30175 CBR_g41073 CBR_g21901
CBR_g32303 CBR_g1086 CBR_g55484 CBR_g11990 CBR_g20437 CBR_g50871 CBR_g17560 CBR_g34343 CBR_g39200 CBR_g50772 CBR_g12130 CBR_g32306
